# RNA processing > pre-mRNA splicing > U2-type-intron-specific major spliceosome > U2 small nuclear ribonucleoprotein particle (snRNP) > protein factor (U2A)

Organism: Lotus japonicus
Source: MapMan bin assignment (PLAZA 5.0)

Genes assigned to this bin (2):
- Lj3g0014785
- LjContig00470g0019612

Identifier: 16.2.1.2.1
Parent bin: RNA processing > pre-mRNA splicing > U2-type-intron-specific major spliceosome > U2 small nuclear ribonucleoprotein particle (snRNP)
